A KEGG organism pathway
Organism: Ectopseudomonas oleovorans (Prokaryotes > Bacteria > other Gammaproteobacteria > Ectopseudomonas)
Projected from a reference pathway through KEGG orthologs, so not all of it need apply to this organism.

Reaction sequence 1:
1. Chorismate <=> 4-Hydroxybenzoate. 4-Hydroxybenzoate + Pyruvate <=> Chorismate (R01302, EC 4.1.3.40). Catalysed by chorismate lyase: ubiC (BN5_4238).
2. 4-Hydroxybenzoate + all-trans-Polyprenyl diphosphate => 4-Hydroxy-3-polyprenylbenzoate. all-trans-Polyprenyl diphosphate + 4-Hydroxybenzoate <=> 4-Hydroxy-3-polyprenylbenzoate + Diphosphate (R05000, EC 2.5.1.39). Catalysed by 4-hydroxybenzoate polyprenyltransferase: ubiA (BN5_4237).
3. 4-Hydroxy-3-polyprenylbenzoate => 2-Polyprenylphenol. 2-Polyprenylphenol + CO2 <=> 4-Hydroxy-3-polyprenylbenzoate (R04985, EC 4.1.1.98). Catalysed by 4-hydroxy-3-polyprenylbenzoate decarboxylase: ubiD (BN5_0231); flavin prenyltransferase: BN5_3596.
4. 2-Polyprenylphenol => 2-Polyprenyl-6-hydroxyphenol. 2-Polyprenylphenol + NADPH + H+ + Oxygen <=> 2-Polyprenyl-6-hydroxyphenol + NADP+ + H2O (R08768, EC 1.14.13.240). Catalysed by 2-polyprenylphenol 6-hydroxylase: ubiF (BN5_0247).
5. 2-Polyprenyl-6-hydroxyphenol => 2-Polyprenyl-6-methoxyphenol. 2-Polyprenyl-6-hydroxyphenol + S-Adenosyl-L-methionine <=> 2-Polyprenyl-6-methoxyphenol + S-Adenosyl-L-homocysteine (R08769, EC 2.1.1.222). Catalysed by 2-polyprenyl-6-hydroxyphenyl methylase / 3-demethylubiquinone-9 3-methyltransferase: ubiG1 (BN5_1671).
6. 2-Polyprenyl-6-methoxyphenol => 2-Methoxy-6-all-trans-polyprenyl-1,4-benzoquinol. 2-Polyprenyl-6-methoxyphenol + Oxygen <=> 2-Methoxy-6-all-trans-polyprenyl-1,4-benzoquinol + H2O (R12658, EC 1.14.13.-). Catalysed by 2-octaprenyl-6-methoxyphenol hydroxylase: ubiH (BN5_0246).
7. 2-Methoxy-6-all-trans-polyprenyl-1,4-benzoquinol => 5-Methoxy-2-methyl-3-(all-trans-polyprenyl)benzene-1,4-diol. S-Adenosyl-L-methionine + 2-Methoxy-6-all-trans-polyprenyl-1,4-benzoquinol <=> S-Adenosyl-L-homocysteine + 5-Methoxy-2-methyl-3-(all-trans-polyprenyl)benzene-1,4-diol (R09737, EC 2.1.1.201). Catalysed by demethylmenaquinone methyltransferase / 2-methoxy-6-polyprenyl-1,4-benzoquinol methylase: ubiE (BN5_0407).
8. 5-Methoxy-2-methyl-3-(all-trans-polyprenyl)benzene-1,4-diol => 3-Demethylubiquinol. 5-Methoxy-2-methyl-3-(all-trans-polyprenyl)benzene-1,4-diol + Reduced acceptor + Oxygen <=> 3-Demethylubiquinol + Acceptor + H2O (R12067, EC 1.14.99.60). Catalysed by 3-demethoxyubiquinol 3-hydroxylase: BN5_3740.
9. 3-Demethylubiquinol => Ubiquinol. S-Adenosyl-L-methionine + 3-Demethylubiquinol <=> S-Adenosyl-L-homocysteine + Ubiquinol (R12657, EC 2.1.1.64). Catalysed by 2-polyprenyl-6-hydroxyphenyl methylase / 3-demethylubiquinone-9 3-methyltransferase: ubiG1.

Further reactions:
  1,4-Dihydroxy-2-naphthoyl-CoA => 1,4-Dihydroxy-2-naphthoate. 1,4-Dihydroxy-2-naphthoyl-CoA + H2O <=> 1,4-Dihydroxy-2-naphthoate + CoA (R07262, EC 3.1.2.28). Catalysed by 1,4-dihydroxy-2-naphthoyl-CoA hydrolase: BN5_1799.
  Demethylmenaquinol => Menaquinol. Demethylmenaquinol + S-Adenosyl-L-methionine <=> Menaquinol + S-Adenosyl-L-homocysteine (R09736, EC 2.1.1.163). Catalysed by demethylmenaquinone methyltransferase / 2-methoxy-6-polyprenyl-1,4-benzoquinol methylase: ubiE.
  Phylloquinone => Phylloquinol. Phylloquinone + NADH + H+ <=> Phylloquinol + NAD+ (R03816, EC 1.6.5.2). Catalysed by NAD(P)H dehydrogenase (quinone): BN5_1523; NAD(P)H dehydrogenase (quinone): wrbA (BN5_2787).
  Links 2-Polyprenyl-3-methyl-6-methoxy-1,4-benzoquinone and 2-Polyprenyl-3-methyl-5-hydroxy-6-methoxy-1,4-benzoquinone. 2-Polyprenyl-3-methyl-6-methoxy-1,4-benzoquinone + Reduced acceptor + Oxygen <=> 2-Polyprenyl-3-methyl-5-hydroxy-6-methoxy-1,4-benzoquinone + Acceptor + H2O (R08775, EC 1.14.13.-). Catalysed by 3-demethoxyubiquinol 3-hydroxylase: BN5_3740.
  Menaquinone => Menaquinol. Menaquinone + H+ + NADH <=> Menaquinol + NAD+ (R02964, EC 1.6.5.2). Catalysed by NAD(P)H dehydrogenase (quinone): BN5_1523; NAD(P)H dehydrogenase (quinone): wrbA.
  3-(4-Hydroxyphenyl)pyruvate => Homogentisate. 3-(4-Hydroxyphenyl)pyruvate + Oxygen <=> Homogentisate + CO2 (R02521, EC 1.13.11.27). Catalysed by 4-hydroxyphenylpyruvate dioxygenase: hpd (BN5_1532).
  4-Hydroxybenzoyl-CoA => 4-Hydroxybenzoate. 4-Hydroxybenzoyl-CoA + H2O <=> 4-Hydroxybenzoate + CoA (R01301, EC 3.1.2.23). Catalysed by 4-hydroxybenzoyl-CoA thioesterase: BN5_3084.
  2-Polyprenyl-6-methoxyphenol + Oxygen <=> 2-Polyprenyl-6-methoxy-1,4-benzoquinone + H2O (R08773, EC 1.14.13.-). Catalysed by 2-octaprenyl-6-methoxyphenol hydroxylase: ubiH.
  2-Polyprenyl-6-methoxy-1,4-benzoquinone + S-Adenosyl-L-methionine <=> 2-Polyprenyl-3-methyl-6-methoxy-1,4-benzoquinone + S-Adenosyl-L-homocysteine (R08774). Catalysed by demethylmenaquinone methyltransferase / 2-methoxy-6-polyprenyl-1,4-benzoquinol methylase: ubiE.

Name of this pathway: Ubiquinone and other terpenoid-quinone biosynthesis - Ectopseudomonas oleovorans
KEGG pathway ppse00130
Class: Metabolism > Metabolism of cofactors and vitamins

Modules complete in this genome:
  Ubiquinone biosynthesis, prokaryotes, chorismate (+ polyprenyl-PP) => ubiquinol (M00117)
